Coenzyme F0 biosynthesis in Streptomyces boncukensis

Class: Cofactor biosynthesis. Proteins placed by automatic annotation (unreviewed entries).

Member: 5-amino-6-(D-ribitylamino)uracil--L-tyrosine 4-hydroxyphenyl transferase (EC 2.5.1.147); 7,8-didemethyl-8-hydroxy-5-deazariboflavin synthase (EC 4.3.1.32). Genes: G5C65_25335 (A0A6G4X4E9)
  5-amino-6-(D-ribitylamino)uracil + L-tyrosine + S-adenosyl-L-methionine = 5-amino-5-(4-hydroxybenzyl)-6-(D-ribitylimino)-5,6-dihydrouracil + 2-iminoacetate + 5'-deoxyadenosine + L-methionine + H(+) [RHEA:55200]
  5-amino-5-(4-hydroxybenzyl)-6-(D-ribitylimino)-5,6-dihydrouracil + S-adenosyl-L-methionine = 7,8-didemethyl-8-hydroxy-5-deazariboflavin + 5'-deoxyadenosine + L-methionine + NH4(+) + H(+) [RHEA:55204]
